A KEGG organism pathway
Organism: Chitinophaga pendula (Prokaryotes > Bacteria > Bacteroidota > Chitinophaga)
Derived from the reference map by orthology, which does not show that the pathway is active here.
Only part of this genome's gene assignments is listed here.

## Reaction sequence 1
1) alpha-D-Glucose => alpha-D-Glucose 6-phosphate. ATP + alpha-D-Glucose <=> ADP + alpha-D-Glucose 6-phosphate (R01786, EC 2.7.1.2). Catalysed by glucokinase: glk (KTO58_10025); glucokinase: KTO58_02110.
2) alpha-D-Glucose 6-phosphate <=> D-Fructose 6-phosphate (R13199, EC 5.3.1.9). Catalysed by glucose-6-phosphate isomerase: pgi (KTO58_10470).
3) D-Fructose 6-phosphate => D-Fructose 1,6-bisphosphate. ATP + D-Fructose 6-phosphate <=> ADP + D-Fructose 1,6-bisphosphate (R00756, EC 2.7.1.11). Catalysed by 6-phosphofructokinase 1: pfkA (KTO58_16030).
4) D-Fructose 1,6-bisphosphate <=> Glycerone phosphate + D-Glyceraldehyde 3-phosphate (R01068, EC 4.1.2.13). Catalysed by fructose-bisphosphate aldolase, class II: fbaA (KTO58_08315); fructose-bisphosphate aldolase, class I: KTO58_15655.
5) Glycerone phosphate <=> D-Glyceraldehyde 3-phosphate. D-Glyceraldehyde 3-phosphate <=> Glycerone phosphate (R01015, EC 5.3.1.1). Catalysed by triosephosphate isomerase (TIM): tpiA (KTO58_04295).
6) D-Glyceraldehyde 3-phosphate <=> 3-Phospho-D-glyceroyl phosphate. D-Glyceraldehyde 3-phosphate + Orthophosphate + NAD+ <=> 3-Phospho-D-glyceroyl phosphate + NADH + H+ (R01061, EC 1.2.1.12). Catalysed by glyceraldehyde 3-phosphate dehydrogenase (phosphorylating): gap (KTO58_02840), gap (KTO58_20665).
7) 3-Phospho-D-glyceroyl phosphate <=> 3-Phospho-D-glycerate. ATP + 3-Phospho-D-glycerate <=> ADP + 3-Phospho-D-glyceroyl phosphate (R01512, EC 2.7.2.3). Catalysed by phosphoglycerate kinase: KTO58_20660.
8) 3-Phospho-D-glycerate <=> 2-Phospho-D-glycerate. 2-Phospho-D-glycerate <=> 3-Phospho-D-glycerate (R01518, EC 5.4.2.12). Catalysed by 2,3-bisphosphoglycerate-independent phosphoglycerate mutase: gpmI (KTO58_25465).
9) 2-Phospho-D-glycerate <=> Phosphoenolpyruvate. 2-Phospho-D-glycerate <=> Phosphoenolpyruvate + H2O (R00658, EC 4.2.1.11). Catalysed by enolase 1/2/3: eno (KTO58_21565).
10) Phosphoenolpyruvate => Pyruvate. ATP + Pyruvate <=> ADP + Phosphoenolpyruvate (R00200, EC 2.7.1.40). Catalysed by pyruvate kinase: pyk (KTO58_16035).

## Reaction sequence 2
1) Oxaloacetate => Phosphoenolpyruvate. ATP + Oxaloacetate <=> ADP + Phosphoenolpyruvate + CO2 (R00341, EC 4.1.1.49). Catalysed by phosphoenolpyruvate carboxykinase (ATP): pckA (KTO58_00375).
2) Phosphoenolpyruvate <=> 2-Phospho-D-glycerate. Reaction R00658 (eno), as in step 9 of reaction sequence 1.
3) 2-Phospho-D-glycerate <=> 3-Phospho-D-glycerate. Reaction R01518 (gpmI), as in step 8 of reaction sequence 1.
4) 3-Phospho-D-glycerate <=> 3-Phospho-D-glyceroyl phosphate. Reaction R01512 (KTO58_20660), as in step 7 of reaction sequence 1.
5) 3-Phospho-D-glyceroyl phosphate <=> D-Glyceraldehyde 3-phosphate. Reaction R01061 (gap), as in step 6 of reaction sequence 1.
6) D-Glyceraldehyde 3-phosphate <=> Glycerone phosphate. Reaction R01015 (tpiA), as in step 5 of reaction sequence 1.
7) Glycerone phosphate + D-Glyceraldehyde 3-phosphate <=> D-Fructose 1,6-bisphosphate. Reaction R01068 (fbaA, KTO58_15655), as in step 4 of reaction sequence 1.
8) D-Fructose 1,6-bisphosphate => D-Fructose 6-phosphate. D-Fructose 1,6-bisphosphate + H2O <=> D-Fructose 6-phosphate + Orthophosphate (R00762, EC 3.1.3.11). Catalysed by fructose-1,6-bisphosphatase I: fbp (KTO58_06275).

## Reaction sequence 3
1) Pyruvate + Thiamin diphosphate => 2-(alpha-Hydroxyethyl)thiamine diphosphate. Pyruvate + Thiamin diphosphate <=> 2-(alpha-Hydroxyethyl)thiamine diphosphate + CO2 (R00014, EC 1.2.4.1). Catalysed by pyruvate dehydrogenase E1 component subunit alpha: pdhA (KTO58_10160); pyruvate dehydrogenase E1 component subunit beta: KTO58_16150.
2) 2-(alpha-Hydroxyethyl)thiamine diphosphate + Enzyme N6-(lipoyl)lysine <=> [Dihydrolipoyllysine-residue acetyltransferase] S-acetyldihydrolipoyllysine + Thiamin diphosphate (R03270, EC 1.2.4.1). Catalysed by pyruvate dehydrogenase E1 component subunit alpha: pdhA; pyruvate dehydrogenase E1 component subunit beta: KTO58_16150.
3) [Dihydrolipoyllysine-residue acetyltransferase] S-acetyldihydrolipoyllysine <=> Acetyl-CoA + Enzyme N6-(dihydrolipoyl)lysine. Acetyl-CoA + Enzyme N6-(dihydrolipoyl)lysine <=> CoA + [Dihydrolipoyllysine-residue acetyltransferase] S-acetyldihydrolipoyllysine (R02569, EC 2.3.1.12). Catalysed by pyruvate dehydrogenase E2 component (dihydrolipoyllysine-residue acetyltransferase): KTO58_28320.
* Alternative to steps 1-3: Pyruvate => Acetyl-CoA. Pyruvate + CoA + NAD+ <=> Acetyl-CoA + CO2 + NADH + H+ (R00209, EC 1.2.1.104). Catalysed by pyruvate dehydrogenase E1 component subunit alpha: pdhA; pyruvate dehydrogenase E1 component subunit beta: KTO58_16150; dihydrolipoyl dehydrogenase: lpdA (KTO58_03720), lpdA (KTO58_03945), lpdA (KTO58_28075); pyruvate dehydrogenase E2 component (dihydrolipoyllysine-residue acetyltransferase): KTO58_28320. Alternatively: 2 Reduced ferredoxin + Acetyl-CoA + CO2 + 2 H+ <=> 2 Oxidized ferredoxin + Pyruvate + CoA (R01196, EC 1.2.7.11). Catalysed by 2-oxoglutarate/2-oxoacid ferredoxin oxidoreductase subunit alpha: KTO58_21615; 2-oxoglutarate/2-oxoacid ferredoxin oxidoreductase subunit beta: KTO58_22375.
4) Enzyme N6-(dihydrolipoyl)lysine <=> Enzyme N6-(lipoyl)lysine. Enzyme N6-(dihydrolipoyl)lysine + NAD+ <=> Enzyme N6-(lipoyl)lysine + NADH + H+ (R07618, EC 1.8.1.4). Catalysed by dihydrolipoyl dehydrogenase: lpdA.

## Further reactions
* alpha-D-Glucose <=> beta-D-Glucose (R01602, EC 5.1.3.3). Catalysed by aldose 1-epimerase: KTO58_19675, KTO58_25395.
* beta-D-Glucose => beta-D-Glucose 6-phosphate. ATP + beta-D-Glucose <=> ADP + beta-D-Glucose 6-phosphate (R01600, EC 2.7.1.2). Catalysed by glucokinase: glk; glucokinase: KTO58_02110.
* alpha-D-Glucose 6-phosphate <=> beta-D-Glucose 6-phosphate (R02739, EC 5.3.1.9). Catalysed by glucose-6-phosphate isomerase: pgi.
* alpha-D-Glucose 6-phosphate <=> beta-D-Fructose 6-phosphate (R02740, EC 5.3.1.9). Catalysed by glucose-6-phosphate isomerase: pgi.
* D-Glyceraldehyde 3-phosphate => 3-Phospho-D-glycerate. D-Glyceraldehyde 3-phosphate + NADP+ + H2O <=> 3-Phospho-D-glycerate + NADPH + H+ (R01058, EC 1.2.1.9). Catalysed by glyceraldehyde-3-phosphate dehydrogenase (NADP+): KTO58_20885.
* Acetate => Acetyl-CoA. ATP + Acetate + CoA <=> AMP + Diphosphate + Acetyl-CoA (R00235, EC 6.2.1.1). Catalysed by acetyl-CoA synthetase: acs (KTO58_22900).
* Acetaldehyde <=> Acetate. Acetaldehyde + NAD+ + H2O <=> Acetate + NADH + H+ (R00710, EC 1.2.1.3). Catalysed by aldehyde dehydrogenase (NAD+): KTO58_25580, KTO58_27725.
* Acetaldehyde <=> Acetate. Acetaldehyde + NADP+ + H2O <=> Acetate + NADPH + H+ (R00711, EC 1.2.1.-). Catalysed by aldehyde dehydrogenase: KTO58_27330.
* Ethanol <=> Acetaldehyde. Ethanol + NADP+ <=> Acetaldehyde + NADPH + H+ (R00746, EC 1.1.1.2). Catalysed by alcohol dehydrogenase (NADP+): KTO58_08500.
* Ethanol <=> Acetaldehyde. Ethanol + NAD+ <=> Acetaldehyde + NADH + H+ (R00754, EC 1.1.1.1). Catalysed by S-(hydroxymethyl)glutathione dehydrogenase / alcohol dehydrogenase: KTO58_05055.
* D-Glucose 1-phosphate => alpha-D-Glucose. D-Glucose 1-phosphate + H2O <=> alpha-D-Glucose + Orthophosphate (R00947, EC 3.1.3.10). Catalysed by glucose-1-phosphatase: KTO58_24370.
* D-Glucose 1-phosphate <=> alpha-D-Glucose 6-phosphate (R00959, EC 5.4.2.2). Catalysed by phosphoglucomutase: KTO58_14485.

The pathway described above: Glycolysis / Gluconeogenesis - Chitinophaga pendula
KEGG pathway chf00010
Class: Metabolism > Carbohydrate metabolism

## Modules complete in this genome
* Glycolysis, core module involving three-carbon compounds (M00002)
* Gluconeogenesis, oxaloacetate => fructose-6P (M00003)
* Glycolysis (Embden-Meyerhof pathway), glucose => pyruvate (M00001)
* Pyruvate oxidation, pyruvate => acetyl-CoA (M00307)
